Organism: Alloprevotella tannerae ATCC 51259
Category: Metabolite Pathway / Metabolic
Propagated by homology from SMP0002095

## Description
The multi-enzyme complex catalyze three reactions that constitute a cycle, which is an essential source of acetyl-CoA. Pyruvate dehydrogenase E1 and dihydrolipoyllysine-residue acetyltransferase catalyzes pyruvic acid to acetyl-CoA and CO2. Acetyl-CoA is required for the TCA cycle. Lipoamide dehydrogenase reduces NAD+ to NADH.

## Reactions among these elements
1. Pyruvic acid + a [pyruvate dehydrogenase E2 protein] N6-lipoyl-L-lysine + Hydrogen Ion => a [pyruvate dehydrogenase E2 protein] N6-S-acetyldihydrolipoyl-L-lysine + Carbon dioxide; catalyst: pyruvate dehydrogenase
2. NAD + Coenzyme A + Pyruvic acid => Acetyl-CoA + Carbon dioxide + NADH

## Proteins
Dihydrolipoyl dehydrogenase; Pyruvate dehydrogenase

## Genes in the diagram
GCWU000325_01739, GCWU000325_00553, lpdA

## Compounds and other labels in the diagram
a [pyruvate dehydrogenase E2 protein] N6-dihydrolipoyl-L-lysine; a [pyruvate dehydrogenase E2 protein] N6-lipoyl-L-lysine; a [pyruvate dehydrogenase E2 protein] N6-S-acetyldihydrolipoyl-L-lysine; Acetyl-CoA; Carbon dioxide; Coenzyme A; diphosphate; Hydrogen Ion; NAD; NADH; Protein; Pyruvic acid; Thiamine

Pathway: Pyruvate Decarboxylation to Acetyl-CoA (SMP0309952, PW315609)